Organism: Levilactobacillus senmaizukei DSM 21775 = NBRC 103853. Proteins placed by automatic annotation (unreviewed entries).

Sub-pathway: CDP-diacylglycerol from sn-glycerol 3-phosphate
Step 3 of 3: phosphatidate cytidylyltransferase (EC 2.7.7.41). Genes: FD13_GL001485 (A0A0R2DFK5)
  a 1,2-diacyl-sn-glycero-3-phosphate + CTP + H(+) = a CDP-1,2-diacyl-sn-glycerol + diphosphate [RHEA:16229]

Pathway: CDP-diacylglycerol biosynthesis (phospholipid metabolism) in Levilactobacillus senmaizukei DSM 21775 = NBRC 103853.
